One subsystem of AGORA2 Bacillus thuringiensis ERR2230164, a genome-scale metabolic model of Bacillus thuringiensis ERR2230164, version 2.01: 40 reactions and 39 genes.

1. (R)-2,3-Dihydroxy-3-methylpentanoate:NADP+ oxidoreductase, EC 1.1.1.86
   (R)-2,3-Dihydroxy-3-methylpentanoate + Nicotinamide adenine dinucleotide phosphate <=> (R)-3-Hydroxy-3-methyl-2-oxopentanoate + proton + Nicotinamide adenine dinucleotide phosphate - reduced  (cytosol)
   Genes: ERR2230164.contigs.RAST.CDS.3589 or ERR2230164.contigs.RAST.CDS.4823

2. (S)-2-Aceto-2-hydroxybutanoate isomerase, EC 1.1.1.86, 5.4.99.3
   (S)-2-Aceto-2-hydroxybutanoate <=> (R)-3-Hydroxy-3-methyl-2-oxopentanoate  (cytosol)
   Genes: ERR2230164.contigs.RAST.CDS.4823 or ERR2230164.contigs.RAST.CDS.3589

3. (S)-2-methylbutanoyl-CoA:enzyme N6-(dihydrolipoyl)lysine S-(2-methylbutanoyl)transferase, EC 2.3.1.168
   2-methylbutanoyl-CoA(4-) + dihydrolipoamide <=> S-(2-Methylbutanoyl)-dihydrolipoamide + Coenzyme A  (cytosol)
   Genes: ERR2230164.contigs.RAST.CDS.5733

4. 3-methylbutanoyl-CoA:enzyme N6-(dihydrolipoyl)lysine, EC 2.3.1.168
   dihydrolipoamide + Isovaleryl-CoA <=> S-(2-Methylbutanoyl)-dihydrolipoamide + Coenzyme A  (cytosol)
   Genes: ERR2230164.contigs.RAST.CDS.5733

5. LPAMMBT2, EC 1.2.4.4
   2-Methyl-1-hydroxybutyl-TPP + lipoamide <=> S-(2-Methylbutanoyl)-dihydrolipoamide + Thiamine diphosphate  (cytosol)
   Genes: ERR2230164.contigs.RAST.CDS.5731 and ERR2230164.contigs.RAST.CDS.5732

6. Branched-chain alpha-keto acid dehydrogenase, E1 component, beta subunit (EC 1.2.4.4)
   3-methyl-2-oxobutanoate + proton + Thiamine diphosphate => 2-Methyl-1-hydroxypropyl-TPP + Carbon dioxide  (cytosol)
   Genes: ERR2230164.contigs.RAST.CDS.5731 and ERR2230164.contigs.RAST.CDS.5732

7. LPAMMPT, EC 1.2.4.4
   2-Methyl-1-hydroxypropyl-TPP + lipoamide <=> S-(2-Methylpropanoyl)-dihydrolipoamide + Thiamine diphosphate  (cytosol)
   Genes: ERR2230164.contigs.RAST.CDS.5732 and ERR2230164.contigs.RAST.CDS.5731

8. 2-methylpropanoyl-coa[c]:enzyme N6-(dihydrolipoyl)lysine, EC 2.3.1.168
   dihydrolipoamide + isobutyryl-CoA(4-) <=> S-(2-Methylpropanoyl)-dihydrolipoamide + Coenzyme A  (cytosol)
   Genes: ERR2230164.contigs.RAST.CDS.5733

9. 3 methyl 2 oxopentanoate decarboxylase, EC 1.2.4.4
   3-methyl-2-oxopentanoate + proton + Thiamine diphosphate => 2-Methyl-1-hydroxybutyl-TPP + Carbon dioxide  (cytosol)
   Genes: ERR2230164.contigs.RAST.CDS.5731 and ERR2230164.contigs.RAST.CDS.5732

10. 4-methyl-2-oxopentanoate decarboxylase, EC 1.2.4.4
   4-methyl-2-oxopentanoate + proton + Thiamine diphosphate => 3-Methyl-1-hydroxybutyl-TPP + Carbon dioxide  (cytosol)
   Genes: ERR2230164.contigs.RAST.CDS.5732 and ERR2230164.contigs.RAST.CDS.5731

11. LPAMMBT, EC 1.2.4.4
   3-Methyl-1-hydroxybutyl-TPP + lipoamide <=> S-(3-Methylbutanoyl)-dihydrolipoamide + Thiamine diphosphate  (cytosol)
   Genes: ERR2230164.contigs.RAST.CDS.5732 and ERR2230164.contigs.RAST.CDS.5731

12. (S)-2-Aceto-2-hydroxybutanoate pyruvate-lyase (carboxylating), EC 2.2.1.6
   2-Oxobutanoate + Hydroxy ethyl Thiamin diphosphate <=> (S)-2-Aceto-2-hydroxybutanoate + Thiamine diphosphate  (cytosol)
   Genes: (ERR2230164.contigs.RAST.CDS.3590 or ERR2230164.contigs.RAST.CDS.4824) and (ERR2230164.contigs.RAST.CDS.3591 or ERR2230164.contigs.RAST.CDS.4825)

13. pyruvatethiamin diphosphate acetaldehydetransferase, EC 2.2.1.6
   proton + Pyruvate + Thiamine diphosphate => Carbon dioxide + Hydroxy ethyl Thiamin diphosphate  (cytosol)
   Genes: ERR2230164.contigs.RAST.CDS.1360 or ((ERR2230164.contigs.RAST.CDS.4824 or ERR2230164.contigs.RAST.CDS.3590) and (ERR2230164.contigs.RAST.CDS.4825 or ERR2230164.contigs.RAST.CDS.3591)) or ERR2230164.contigs.RAST.CDS.6512 or (ERR2230164.contigs.RAST.CDS.3929 and ERR2230164.contigs.RAST.CDS.3928)

14. 2-Acetolactate pyruvate-lyase (carboxylating), EC 2.2.1.6
   (S)-2-Acetolactate + Thiamine diphosphate <=> Hydroxy ethyl Thiamin diphosphate + Pyruvate  (cytosol)
   Genes: ((ERR2230164.contigs.RAST.CDS.4824 or ERR2230164.contigs.RAST.CDS.3590) and (ERR2230164.contigs.RAST.CDS.3591 or ERR2230164.contigs.RAST.CDS.4825)) or ERR2230164.contigs.RAST.CDS.6512

15. Lipoamide synthase, EC 1.2.4.1
   S-Acetyldihydrolipoamide + Thiamine diphosphate => Hydroxy ethyl Thiamin diphosphate + lipoamide  (cytosol)
   Genes: ERR2230164.contigs.RAST.CDS.3929 and ERR2230164.contigs.RAST.CDS.3928

16. 3-hydroxyisobutyryl-CoA hydrolase, EC 3.1.2.4
   (S)-3-Hydroxyisobutyryl-CoA + Water => 3-hydroxy-2-methylpropanoate + Coenzyme A + proton  (cytosol)
   Genes: ERR2230164.contigs.RAST.CDS.5129

17. 3 hydroxyisobutyrate dehydrogenase, EC 1.1.1.31
   3-hydroxy-2-methylpropanoate + Nicotinamide adenine dinucleotide => 2-methyl-3-oxopropanoate + proton + Nicotinamide adenine dinucleotide - reduced  (cytosol)
   Genes: ERR2230164.contigs.RAST.CDS.5126 or ERR2230164.contigs.RAST.CDS.2992

18. methylmalonate-semialdehyde dehydrogenase, EC 1.2.1.27
   2-methyl-3-oxopropanoate + Coenzyme A + Nicotinamide adenine dinucleotide => Carbon dioxide + Nicotinamide adenine dinucleotide - reduced + Propanoyl-CoA  (cytosol)
   Genes: ERR2230164.contigs.RAST.CDS.5127

19. (S)-2-methylbutanoyl-CoA:oxygen 2,3-oxidoreductase, EC 1.3.8.1
   2 2-methylbutanoyl-CoA(4-) + O2 => 2 2-methylcrotonoyl-CoA(4-) + 2 Water  (cytosol)
   Genes: ERR2230164.contigs.RAST.CDS.1548 or ERR2230164.contigs.RAST.CDS.2995 or ERR2230164.contigs.RAST.CDS.5125 or ERR2230164.contigs.RAST.CDS.2608 or ERR2230164.contigs.RAST.CDS.1912 or ERR2230164.contigs.RAST.CDS.1547

20. 3-Methylbutanoyl-CoA:(acceptor) 2,3-oxidoreductase, EC 1.3.8.4
   Flavin adenine dinucleotide oxidized + Isovaleryl-CoA <=> 3-methylbut-2-enoyl-CoA(4-) + Flavin adenine dinucleotide reduced  (cytosol)
   Genes: ERR2230164.contigs.RAST.CDS.666

21. Methylcrotonyl-CoA carboxylase, EC 6.4.1.4
   3-methylbut-2-enoyl-CoA(4-) + ATP + Bicarbonate <=> trans-3-methylglutaconyl-CoA(5-) + ADP + proton + hydrogenphosphate  (cytosol)
   Genes: ERR2230164.contigs.RAST.CDS.671 and ERR2230164.contigs.RAST.CDS.667

22. (S)-3-Hydroxy-3-methylglutaryl-CoA hydro-lyase, EC 4.2.1.18
   Hydroxymethylglutaryl-CoA <=> trans-3-methylglutaconyl-CoA(5-) + Water  (cytosol)
   Genes: ERR2230164.contigs.RAST.CDS.670

23. acyl-CoA dehydrogenase (Isobutiryl-CoA), EC 1.3.8.1
   2 isobutyryl-CoA(4-) + O2 => 2 2-Methylprop-2-enoyl-CoA + 2 Water  (cytosol)
   Genes: ERR2230164.contigs.RAST.CDS.2995 or ERR2230164.contigs.RAST.CDS.5125 or ERR2230164.contigs.RAST.CDS.2608 or ERR2230164.contigs.RAST.CDS.1548 or ERR2230164.contigs.RAST.CDS.1547 or ERR2230164.contigs.RAST.CDS.1912

24. dihydroxy-acid dehydratase (2,3-dihydroxy-3-methylbutanoate), EC 4.2.1.9
   (R)-2,3-Dihydroxy-3-methylbutanoate => 3-methyl-2-oxobutanoate + Water  (cytosol)
   Genes: ERR2230164.contigs.RAST.CDS.3588

25. 3-methyl-2-oxobutanoate synthase, EC 2.3.3.13, 4.1.3.12
   3-Carboxy-3-hydroxy-4-methylpentanoate + Coenzyme A + proton <=> 3-methyl-2-oxobutanoate + Acetyl-CoA + Water  (cytosol)
   Genes: ERR2230164.contigs.RAST.CDS.4822

26. Valine dehydrogenase (NAD+), EC 1.4.1.23
   Water + Nicotinamide adenine dinucleotide + L-valine <=> 3-methyl-2-oxobutanoate + proton + Nicotinamide adenine dinucleotide - reduced + Ammonium  (cytosol)
   Genes: ERR2230164.contigs.RAST.CDS.5728

27. Valine Transaminase, EC 2.6.1.42, 2.6.1.6
   2-Oxoglutarate + L-valine <=> 3-methyl-2-oxobutanoate + L-glutamate  (cytosol)
   Genes: ERR2230164.contigs.RAST.CDS.3592 or ERR2230164.contigs.RAST.CDS.4826

28. Isoleucine Transaminase, EC 2.6.1.42
   2-Oxoglutarate + L-isoleucine <=> 3-methyl-2-oxopentanoate + L-glutamate  (cytosol)
   Genes: ERR2230164.contigs.RAST.CDS.3592 or ERR2230164.contigs.RAST.CDS.4826

29. Leucine Transaminase, EC 2.6.1.42, 2.6.1.6, 2.6.1.67
   2-Oxoglutarate + L-leucine <=> 4-methyl-2-oxopentanoate + L-glutamate  (cytosol)
   Genes: ERR2230164.contigs.RAST.CDS.4826 or ERR2230164.contigs.RAST.CDS.3592

30. Dihydroxy-acid dehydratase (2,3-dihydroxy-3-methylpentanoate), EC 4.2.1.9
   (R)-2,3-Dihydroxy-3-methylpentanoate => 3-methyl-2-oxopentanoate + Water  (cytosol)
   Genes: ERR2230164.contigs.RAST.CDS.3588

31. 3-isopropylmalate dehydrogenase (EC 1.1.1.85)
   3-Carboxy-2-hydroxy-4-methylpentanoate + Nicotinamide adenine dinucleotide <=> 3-Carboxy-4-methyl-2-oxopentanoate + proton + Nicotinamide adenine dinucleotide - reduced  (cytosol)
   Genes: ERR2230164.contigs.RAST.CDS.4821

32. 3-isopropylmalate dehydratase, EC 4.2.1.33
   3-Carboxy-2-hydroxy-4-methylpentanoate <=> 2-Isopropylmaleate + Water  (cytosol)
   Genes: ERR2230164.contigs.RAST.CDS.4819 or ERR2230164.contigs.RAST.CDS.4820 or (ERR2230164.contigs.RAST.CDS.4819 and ERR2230164.contigs.RAST.CDS.4820)

33. 2-isopropylmalate hydratase, EC 4.2.1.33
   2-Isopropylmaleate + Water <=> 3-Carboxy-3-hydroxy-4-methylpentanoate  (cytosol)
   Genes: ERR2230164.contigs.RAST.CDS.4819 or ERR2230164.contigs.RAST.CDS.4820 or (ERR2230164.contigs.RAST.CDS.4820 and ERR2230164.contigs.RAST.CDS.4819)

34. ketol-acid reductoisomerase (2,3-dihydroxy-3-methylbutanoate), EC 1.1.1.86
   (R)-2,3-Dihydroxy-3-methylbutanoate + Nicotinamide adenine dinucleotide phosphate <=> (S)-2-Acetolactate + proton + Nicotinamide adenine dinucleotide phosphate - reduced  (cytosol)
   Genes: ERR2230164.contigs.RAST.CDS.3589 or ERR2230164.contigs.RAST.CDS.4823

35. (S)-2-Acetolactate isomerase, EC 5.4.99.3, 1.1.1.86
   (S)-2-Acetolactate <=> 2-Oxo-3-hydroxyisovalerate  (cytosol)
   Genes: ERR2230164.contigs.RAST.CDS.4823 or ERR2230164.contigs.RAST.CDS.3589

36. ketol-acid reductoisomerase (2,3-dihydroxy-3-methylbutanoate), EC 1.1.1.86
   (R)-2,3-Dihydroxy-3-methylbutanoate + Nicotinamide adenine dinucleotide phosphate <=> 2-Oxo-3-hydroxyisovalerate + proton + Nicotinamide adenine dinucleotide phosphate - reduced  (cytosol)
   Genes: ERR2230164.contigs.RAST.CDS.4823 or ERR2230164.contigs.RAST.CDS.3589

37. L-leucine:NAD+ oxidoreductase(deaminating) irreversible
   Water + L-leucine + Nicotinamide adenine dinucleotide => 4-methyl-2-oxopentanoate + proton + Nicotinamide adenine dinucleotide - reduced + Ammonium  (cytosol)
   Genes: ERR2230164.contigs.RAST.CDS.5728

38. ile-L[c]:nad[c]+ oxidoreductase(deaminating) irreversible
   Water + L-isoleucine + Nicotinamide adenine dinucleotide => 3-methyl-2-oxopentanoate + proton + Nicotinamide adenine dinucleotide - reduced + Ammonium  (cytosol)
   Genes: ERR2230164.contigs.RAST.CDS.5728

39. 2-Methylacetyl-CoA thiolase, EC 2.3.1.16
   2-methylacetoacetyl-CoA(4-) + Coenzyme A => Acetyl-CoA + Propanoyl-CoA  (cytosol)
   Genes: ERR2230164.contigs.RAST.CDS.1545 or (ERR2230164.contigs.RAST.CDS.2460 or ERR2230164.contigs.RAST.CDS.3875 or ERR2230164.contigs.RAST.CDS.2993)

40. methylmalonate-semialdehyde dehydrogenase (malonic semialdehyde), EC 1.2.1.27
   Coenzyme A + 3-oxopropanoate + Nicotinamide adenine dinucleotide => Acetyl-CoA + Carbon dioxide + Nicotinamide adenine dinucleotide - reduced  (cytosol)
   Genes: ERR2230164.contigs.RAST.CDS.5127

Subsystem: Valine, leucine, and isoleucine metabolism